A KEGG organism pathway
Organism: Aquabacterium sp. J223 (Prokaryotes > Bacteria > Betaproteobacteria > Aquabacterium)
Projected from a reference pathway through KEGG orthologs, so not all of it need apply to this organism.
Only part of this genome's gene assignments is listed here.

[Reactions]
* GTP => 2,5-Diamino-6-(5-phospho-D-ribosylamino)pyrimidin-4(3H)-one. GTP + 4 H2O <=> Formate + 2,5-Diamino-6-(5-phospho-D-ribosylamino)pyrimidin-4(3H)-one + 2 Orthophosphate (R00425, EC 3.5.4.25). Catalysed by 3,4-dihydroxy 2-butanone 4-phosphate synthase / GTP cyclohydrolase II: ribB (LRS07_15055).

The pathway described above: Folate biosynthesis - Aquabacterium sp. J223
KEGG pathway aqj00790
Class: Metabolism > Metabolism of cofactors and vitamins
